Stenotrophomonas pavanii RY12685
================================

Carbohydrate-active enzymes of this genome, by CAZy family (locus or protein name [GenBank protein]).
Taxonomy ID: 487698
Lineage: cellular organisms; Bacteria; Pseudomonadati; Pseudomonadota; Gammaproteobacteria; Lysobacterales; Lysobacteraceae; Stenotrophomonas; Stenotrophomonas maltophilia group
Glycoside Hydrolases (GH) in 43 proteins; GlycosylTransferases (GT) in 34 proteins; Polysaccharide Lyases (PL) in 3 proteins; Carbohydrate Esterases (CE) in 8 proteins; Auxiliary Activitys (AA) in 2 proteins; Carbohydrate-Binding Modules (CBM) in 17 proteins

GH2
  ACS0OR_10075 [XZE06093.1]
GH3
  ACS0OR_11800 [XZE02230.1]
  ACS0OR_16290 (NagZ) [XZE03067.1]
  ACS0OR_13150 [XZE02486.1]
  ACS0OR_02135 [XZE04607.1]
  ACS0OR_11775 [XZE06387.1]
GH13
  ACS0OR_05815 [XZE05299.1]
  ACS0OR_12130 [XZE02294.1]
  ACS0OR_05790 [XZE05295.1]
GH15
  ACS0OR_17255 [XZE03253.1]
GH18
  ACS0OR_15495 [XZE02922.1]
GH19
  ACS0OR_13475 [XZE02542.1]
  ACS0OR_01490 [XZE04492.1]
  ACS0OR_14355 [XZE02708.1]
GH20
  ACS0OR_18575 [XZE03502.1]
GH23
  ACS0OR_02495 [XZE04678.1]
  ACS0OR_08125 [XZE05736.1]
  ACS0OR_18490 [XZE03486.1]
GH23+CBM50
  ACS0OR_05020 [XZE05153.1]
  ACS0OR_15760 [XZE02971.1]
GH24
  ACS0OR_22185 [XZE04174.1]
GH31+CBM32+CBM51
  ACS0OR_21155 [XZE03986.1]
GH43
  ACS0OR_11765 [XZE02225.1]
GH43+CBM91
  ACS0OR_11780 [XZE06388.1]
GH67
  ACS0OR_11790 [XZE02228.1]
GH73
  ACS0OR_10635 (FlgJ) [XZE06198.1]
GH77
  ACS0OR_12490 [XZE02364.1]
GH92
  ACS0OR_12440 [XZE02356.1]
  ACS0OR_18205 [XZE03434.1]
  ACS0OR_10050 [XZE06088.1]
GH97
  ACS0OR_05800 [XZE06336.1]
GH102
  ACS0OR_00695 (MltA) [XZE04342.1]
GH103
  ACS0OR_18680 (MltB) [XZE03522.1]
  ACS0OR_22080 [XZE04153.1]
GH104
  ACS0OR_19555 [XZE03692.1]
GH109
  ACS0OR_21145 [XZE03984.1]
GH144
  ACS0OR_14910 [XZE02817.1]
GH186
  ACS0OR_00375 [XZE04280.1]
GHnc
  ACS0OR_21090 [XZE03974.1]
GT1
  ACS0OR_21810 [XZE04109.1]
GT2
  ACS0OR_19105 (MdoH) [XZE03605.1]
  ACS0OR_16745 [XZE03153.1]
  ACS0OR_15075 (PgaC) [XZE06407.1]
  ACS0OR_19765 [XZE03730.1]
  ACS0OR_11710 [XZE02214.1]
  ACS0OR_03215 [XZE04819.1]
  ACS0OR_21860 [XZE04119.1]
  ACS0OR_02920 [XZE04760.1]
  ACS0OR_21670 [XZE04084.1]
GT2+GTnc
  ACS0OR_16945 [XZE03192.1]
GT4
  ACS0OR_04555 [XZE05072.1]
  ACS0OR_02925 [XZE04761.1]
  ACS0OR_18195 [XZE03432.1]
  ACS0OR_15640 [XZE02947.1]
GT5
  ACS0OR_12505 (GlgA) [XZE02367.1]
GT9
  ACS0OR_05060 [XZE05160.1]
GT19
  ACS0OR_07570 (LpxB) [XZE06350.1]
GT20
  ACS0OR_17260 (OtsA) [XZE03254.1]
GT28
  ACS0OR_03520 (MurG) [XZE04878.1]
GT30
  ACS0OR_18175 (WaaA) [XZE03428.1]
GT41
  ACS0OR_04055 [XZE04980.1]
GT51
  ACS0OR_16940 (MrcB) [XZE03191.1]
  ACS0OR_16565 (PbpC) [XZE03117.1]
  ACS0OR_17675 [XZE03335.1]
  ACS0OR_16750 (MtgA) [XZE03154.1]
GT119
  ACS0OR_18690 (RodA) [XZE03523.1]
  ACS0OR_18685 (RodA) [XZE06435.1]
  ACS0OR_03515 (FtsW) [XZE04877.1]
GT121
  ACS0OR_18190 [XZE03431.1]
  ACS0OR_19770 [XZE03731.1]
GTnc
  ACS0OR_03210 [XZE04818.1]
  ACS0OR_03260 [XZE04827.1]
PL5
  ACS0OR_07485 [XZE05618.1]
PL6
  ACS0OR_11950 [XZE02259.1]
PL17
  ACS0OR_11955 [XZE02260.1]
CE4
  ACS0OR_18305 (fragment) [XZE03452.1]
CE4+GHnc
  ACS0OR_15070 (PgaB) [XZE02845.1]
CE9
  ACS0OR_18545 (NagA) [XZE03496.1]
  ACS0OR_21180 [XZE03991.1]
CE11
  ACS0OR_03550 (LpxC) [XZE04883.1]
CE12
  ACS0OR_00295 [XZE04265.1]
CE14
  ACS0OR_11720 [XZE02216.1]
CE20
  ACS0OR_11785 [XZE02227.1]
AA10+CBM73
  ACS0OR_21470 [XZE04047.1]
  ACS0OR_21465 [XZE04046.1]
CBM12+GH18
  ACS0OR_03135 [XZE04803.1]
CBM32
  ACS0OR_14890 [XZE02813.1]
  ACS0OR_09760 [XZE06033.1]
CBM48+GH13
  ACS0OR_12495 (TreZ) [XZE02365.1]
CBM50
  ACS0OR_16035 [XZE03020.1]
  ACS0OR_20230 [XZE03821.1]
  ACS0OR_05875 [XZE05310.1]
  ACS0OR_08655 [XZE05827.1]
  ACS0OR_19795 [XZE03736.1]
CBMnc+GH13
  ACS0OR_12500 [XZE02366.1]